Regulon: Bv8_182210_zdgz targets (part 2 of 2)
Species: Beta vulgaris
Database: PlantRegMap
Method: promoter scan with the factor's binding motif, no further support

Genes with the motif in their promoter, continued:
Bv_014421z469 Bv_014470_ygjn Bv_014761z486 Bv_014860_fzod Bv_014861z493 Bv_014890_rzso Bv_014951z499 Bv_015050_qoih Bv_015190_zjcg Bv_015511z527 Bv_015541z529 Bv_015601z534 Bv_016040_jmpn Bv_016100_jutg Bv_016120_zfud Bv_016331z580 Bv_016630_ikos Bv_016641z638 Bv_016721z654 Bv_016760_siww Bv_016800_hwqi Bv_016861z675 Bv_016911z679 Bv_016911z680 Bv_017141z712
Bv_017271z742 Bv_017291z747 Bv_017381z763 Bv_017510_qfef Bv_017641z814 Bv_017641z817 Bv_017661z818 Bv_017681z827 Bv_017681z828 Bv_017741z840 Bv_017810_grgr Bv_017820_pkkw Bv_017841z858 Bv_017991z871 Bv_018030_zeak Bv_018241z906 Bv_018241z907 Bv_018280_idpx Bv_018330_dkzt Bv_018381z948 Bv_018500_xnnc Bv_018540_ocem Bv_018611z977 Bv_018631z981 Bv_018640_xsoc
Bv_018641z982 Bv_018771z999 Bv_018781z1000 Bv_018821z1009 Bv_018831z1010 Bv_018861z1011 Bv_018871z1018 Bv_018941z1030 Bv_018971z1045 Bv_019031z1057 Bv_019041z1062 Bv_019121z1091 Bv_019221z1104 Bv_019241z1113 Bv_019241z1114 Bv_019310_fwot Bv_019341z1134 Bv_019341z1135 Bv_019361z1153 Bv_019441z1164 Bv_019451z1170 Bv_019481z1184 Bv_019511z1194 Bv_019561z1212 Bv_019571z1213
Bv_019621z1223 Bv_019691z1236 Bv_019730_zknh Bv_019731z1260 Bv_019740_huxo Bv_019801z1271 Bv_019841z1287 Bv_020000_zndy Bv_020011z1302 Bv_020011z1304 Bv_020031z1305 Bv_020090_pfuh Bv_020131z1309 Bv_020171z1317 Bv_020180_fkpq Bv_020271z1332 Bv_020291z1334 Bv_020291z1337 Bv_020461z1358 Bv_020551z1370 Bv_020571z1375 Bv_020581z1380 Bv_020630_anuu Bv_020651z1398 Bv_020751z1408
Bv_020861z1416 Bv_020951z1440 Bv_021001z1456 Bv_021001z1457 Bv_021050_pspn Bv_021071z1460 Bv_021151z1472 Bv_021151z1473 Bv_021191z1483 Bv_021291z1505 Bv_021301z1509 Bv_021360_zurn Bv_021461z1521 Bv_021471z1522 Bv_021511z1528 Bv_021531z1535 Bv_021591z1551 Bv_021600_oukj Bv_021631z1560 Bv_021641z1563 Bv_021651z1564 Bv_021651z1569 Bv_021651z1570 Bv_021701z1580 Bv_021701z1582
Bv_021720_gwaw Bv_021770_tcyu Bv_021781z1588 Bv_021781z1589 Bv_021800_tndw Bv_021831z1598 Bv_021931z1616 Bv_021931z1617 Bv_022001z1628 Bv_022031z1634 Bv_022041z1639 Bv_022041z1640 Bv_022091z1651 Bv_022131z1659 Bv_022131z1660 Bv_022131z1663 Bv_022161z1671 Bv_022171z1679 Bv_022221z1685 Bv_022241z1691 Bv_022250_styd Bv_022251z1700 Bv_022261z1703 Bv_022281z1706 Bv_022291z1708
Bv_022310_gpha Bv_022391z1727 Bv_022421z1733 Bv_022450_dtre Bv_022571z1752 Bv_022601z1764 Bv_022661z1775 Bv_022681z1778 Bv_022690_necd Bv_022751z1785 Bv_022761z1787 Bv_022810_zmiu Bv_022841z1806 Bv_022841z1807 Bv_022871z1818 Bv_022891z1819 Bv_022951z1827 Bv_022960_ycrf Bv_022961z1836 Bv_022970_rsfc Bv_023081z1856 Bv_023141z1868 Bv_023221z1888 Bv_023320_wdjk Bv_023451z1948
Bv_023451z1952 Bv_023490_fydx Bv_023531z1967 Bv_023541z1977 Bv_023601z1982 Bv_023660_djfg Bv_023681z1990 Bv_023681z1991 Bv_023681z1994 Bv_023681z1996 Bv_023781z2016 Bv_023791z2017 Bv_023801z2020 Bv_023831z2023 Bv_023881z2026 Bv_023881z2029 Bv_023910_tors Bv_023951z2038 Bv_023951z2039 Bv_023981z2042 Bv_024011z2047 Bv_024081z2058 Bv_024120_gdig Bv_024121z2063 Bv_024171z2079
Bv_024351z2093 Bv_024400_ffur Bv_024431z2103 Bv_024431z2104 Bv_024451z2107 Bv_024501z2116 Bv_024501z2118 Bv_024571z2136 Bv_024641z2151 Bv_024741z2176 Bv_024771z2182 Bv_024831z2196 Bv_024831z2197 Bv_024861z2203 Bv_024861z2204 Bv_024861z2208 Bv_024861z2209 Bv_024891z2220 Bv_024891z2221 Bv_024891z2222 Bv_024891z2223 Bv_024901z2230 Bv_024920_jrpw Bv_025120_dkaw Bv_025211z2275
Bv_025211z2276 Bv_025250_rrwy Bv_025270_enew Bv_025271z2284 Bv_025321z2293 Bv_025321z2294 Bv_025351z2298 Bv_025411z2304 Bv_025421z2314 Bv_025460_mpjx Bv_025461z2320 Bv_025471z2326 Bv_025471z2328 Bv_025511z2331 Bv_025620_gqac Bv_025671z2361 Bv_025721z2375 Bv_025740_xdin Bv_025741z2378 Bv_025751z2380 Bv_025781z2389 Bv_025791z2391 Bv_025881z2411 Bv_025881z2420 Bv_025901z2428
Bv_025970_gzjj Bv_026031z2451 Bv_026091z2469 Bv_026091z2473 Bv_026121z2477 Bv_026151z2481 Bv_026210_rfii Bv_026231z2489 Bv_026231z2490 Bv_026381z2510 Bv_026381z2515 Bv_026431z2536 Bv_026431z2539 Bv_026440_arsj Bv_026491z2553 Bv_026541z2561 Bv_026581z2577 Bv_026641z2587 Bv_026701z2601 Bv_026701z2602 Bv_026701z2603 Bv_026711z2606 Bv_026711z2607 Bv_026721z2612 Bv_026741z2619
Bv_026751z2620 Bv_026811z2629 Bv_026821z2631 Bv_026871z2643 Bv_026881z2645 Bv_026890_wcaw Bv_026911z2652 Bv_026911z2654 Bv_026921z2659 Bv_027030_tmdi Bv_027040_iszn Bv_027061z2682 Bv_027071z2684 Bv_027090_utpn Bv_027111z2695 Bv_027121z2699 Bv_027151z2706 Bv_027241z2725 Bv_027251z2726 Bv_027260_azss Bv_027311z2734 Bv_027311z2736 Bv_027331z2743 Bv_027381z2760 Bv_027381z2761
Bv_027421z2770 Bv_027451z2780 Bv_027480_tojk Bv_027531z2792 Bv_027541z2797 Bv_027541z2798 Bv_027560_ifdn Bv_027571z2807 Bv_027681z2832 Bv_027691z2840 Bv_027771z2852 Bv_027790_kxwg Bv_027911z2866 Bv_027961z2871 Bv_028031z2883 Bv_028031z2886 Bv_028031z2887 Bv_028101z2902 Bv_028141z2917 Bv_028141z2918 Bv_028170_yyzn Bv_028201z2937 Bv_028211z2938 Bv_028211z2944 Bv_028221z2950
Bv_028231z2953 Bv_028241z2957 Bv_028311z2967 Bv_028311z2968 Bv_028410_wzrf Bv_028411z2980 Bv_028421z2985 Bv_028431z2987 Bv_028451z2991 Bv_028451z2992 Bv_028451z3000 Bv_028570_fwuf Bv_028671z3034 Bv_028680_ketm Bv_028681z3038 Bv_028681z3040 Bv_028690_ofeh Bv_028701z3043 Bv_028711z3045 Bv_028751z3060 Bv_028771z3063 Bv_028801z3068 Bv_028811z3081 Bv_028841z3100 Bv_028841z3101
Bv_028851z3106 Bv_029010_jema Bv_029011z3144 Bv_029020_fgyx Bv_029041z3148 Bv_029121z3156 Bv_029171z3163 Bv_029181z3172 Bv_029240_xcmk Bv_029281z3208 Bv_029301z3211 Bv_029361z3225 Bv_029401z3236 Bv_029421z3243 Bv_029441z3252 Bv_029491z3283 Bv_029501z3284 Bv_029501z3286 Bv_029501z3287 Bv_029550_xxea Bv_029591z3297 Bv_029641z3311 Bv_029650_nnog Bv_029661z3320 Bv_029661z3321
Bv_029671z3323 Bv_029701z3328 Bv_029701z3329 Bv_029711z3345 Bv_029740_mxxa Bv_029760_gdwa Bv_029801z3355 Bv_029821z3359 Bv_029851z3362 Bv_029851z3363 Bv_029941z3371 Bv_030161z3429 Bv_030171z3432 Bv_030181z3436 Bv_030211z3441 Bv_030241z3459 Bv_030280_neit Bv_030301z3476 Bv_030311z3491 Bv_030331z3500 Bv_030331z3509 Bv_030370_mkth Bv_030381z3533 Bv_030421z3538 Bv_030440_qjqd
Bv_030451z3541 Bv_030491z3551 Bv_030511z3557 Bv_030581z3567 Bv_030651z3573 Bv_030731z3610 Bv_030741z3612 Bv_030771z3616 Bv_030801z3624 Bv_030841z3635 Bv_030851z3640 Bv_030861z3648 Bv_030861z3649 Bv_030861z3654 Bv_030871z3658 Bv_030920_isrq Bv_030941z3680 Bv_030981z3688 Bv_031021z3696 Bv_031021z3697 Bv_031051z3704 Bv_031121z3730 Bv_031191z3747 Bv_031191z3749 Bv_031200_pgkn
Bv_031270_ccri Bv_031301z3777 Bv_031421z3801 Bv_031460_dzhi Bv_031461z3805 Bv_031470_pjhz Bv_031541z3825 Bv_031560_trkg Bv_031661z3855 Bv_031711z3883 Bv_031711z3884 Bv_031721z3887 Bv_031731z3894 Bv_031731z3895 Bv_031741z3896 Bv_031780_tijj Bv_031791z3909 Bv_031841z3917 Bv_031861z3931 Bv_031881z3933 Bv_032011z3954 Bv_032090_ueqg Bv_032111z3973 Bv_032111z3974 Bv_032141z3979
Bv_032171z3995 Bv_032191z4008 Bv_032221z4013 Bv_032221z4017 Bv_032251z4030 Bv_032260_mohk Bv_032271z4036 Bv_032391z4064 Bv_032411z4070 Bv_032411z4071 Bv_032411z4080 Bv_032420_rhzd Bv_032441z4085 Bv_032451z4086 Bv_032451z4088 Bv_032451z4089 Bv_032511z4104 Bv_032531z4111 Bv_032531z4113 Bv_032560_gsot Bv_032561z4117 Bv_032641z4160 Bv_032641z4167 Bv_032650_zjtd Bv_032671z4176
Bv_032751z4200 Bv_032791z4210 Bv_032811z4219 Bv_032851z4244 Bv_032861z4249 Bv_032861z4251 Bv_032931z4269 Bv_032941z4278 Bv_032941z4284 Bv_032951z4290 Bv_033001z4296 Bv_033031z4299 Bv_033061z4312 Bv_033111z4319 Bv_033151z4325 Bv_033151z4329 Bv_033151z4337 Bv_033151z4341 Bv_033151z4343 Bv_033181z4348 Bv_033191z4355 Bv_033251z4398 Bv_033261z4400 Bv_033270_krsf Bv_033301z4415
Bv_033311z4417 Bv_033360_eddc Bv_033371z4435 Bv_033371z4436 Bv_033381z4444 Bv_033441z4453 Bv_033491z4468 Bv_033491z4469 Bv_033500_tzru Bv_033501z4471 Bv_033501z4474 Bv_033521z4483 Bv_033571z4500 Bv_033641z4514 Bv_033650_yaoh Bv_033651z4515 Bv_033671z4522 Bv_033701z4533 Bv_033711z4544 Bv_033741z4548 Bv_033741z4549 Bv_033750_xdjh Bv_033771z4555 Bv_033791z4560 Bv_033801z4566
Bv_033811z4569 Bv_033821z4574 Bv_033881z4599 Bv_033891z4600 Bv_033901z4601 Bv_033911z4603 Bv_033931z4605 Bv_033931z4611 Bv_033931z4613 Bv_034010_stcc Bv_034021z4634 Bv_034051z4650 Bv_034091z4662 Bv_034101z4665 Bv_034111z4675 Bv_034181z4687 Bv_034191z4690 Bv_034231z4714 Bv_034231z4715 Bv_034241z4721 Bv_034251z4724 Bv_034251z4727 Bv_034251z4730 Bv_034281z4740 Bv_034351z4756
Bv_034391z4773 Bv_034430_wkzw Bv_034431z4782 Bv_034450_fxop Bv_034451z4791 Bv_034471z4805 Bv_034531z4813 Bv_034580_kuta Bv_034630_pipy Bv_034640_ddwk Bv_034731z4850 Bv_034771z4866 Bv_034771z4868 Bv_034801z4876 Bv_034851z4888 Bv_034861z4892 Bv_034870_pckj Bv_034871z4899 Bv_034901z4923 Bv_034911z4932 Bv_034931z4935 Bv_034931z4936 Bv_034941z4940 Bv_034951z4946 Bv_034951z4951
Bv_034961z4953 Bv_035020_ctou Bv_035041z4980 Bv_035041z4986 Bv_035071z5002 Bv_035091z5003 Bv_035101z5007 Bv_035120_hqea Bv_035121z5021 Bv_035161z5025 Bv_035171z5030 Bv_035241z5047 Bv_035271z5061 Bv_035281z5063 Bv_035281z5064 Bv_035311z5082 Bv_035331z5086 Bv_035421z5106 Bv_035421z5107 Bv_035481z5131 Bv_035561z5149 Bv_035581z5154 Bv_035591z5158 Bv_035591z5161 Bv_035591z5163
Bv_035630_ywdq Bv_035691z5203 Bv_035701z5206 Bv_035701z5211 Bv_035711z5218 Bv_035711z5219 Bv_035731z5234 Bv_035741z5236 Bv_035741z5237 Bv_035791z5251 Bv_035801z5259 Bv_035821z5286 Bv_035861z5305 Bv_035870_xddi Bv_035871z5311 Bv_035941z5329 Bv_035981z5340 Bv_035981z5348 Bv_036051z5372 Bv_036081z5379 Bv_036081z5380 Bv_036121z5393 Bv_036130_nppj Bv_036141z5399 Bv_036141z5400
Bv_036141z5401 Bv_036141z5402 Bv_036151z5411 Bv_036151z5413 Bv_036201z5426 Bv_036220_kucq Bv_036230_fxye Bv_036231z5453 Bv_036231z5454 Bv_036241z5460 Bv_036261z5470 Bv_036261z5475 Bv_036290_pszd Bv_036311z5493 Bv_036341z5509 Bv_036341z5511 Bv_036341z5512 Bv_036351z5518 Bv_036370_dqfh Bv_036411z5531 Bv_036451z5536 Bv_036461z5545 Bv_036471z5548 Bv_036481z5556 Bv_036481z5561
Bv_036491z5574 Bv_036581z5583 Bv_036591z5590 Bv_036641z5610 Bv_036650_pqzq Bv_036661z5622 Bv_036691z5629 Bv_036701z5635 Bv_036711z5641 Bv_036741z5654 Bv_036741z5655 Bv_036801z5676 Bv_036801z5678 Bv_036841z5684 Bv_036841z5685 Bv_036881z5698 Bv_036881z5699 Bv_036881z5701 Bv_036881z5704 Bv_036881z5706 Bv_036881z5709 Bv_036911z5729 Bv_037011z5749 Bv_037011z5751 Bv_037020_awpa
Bv_037021z5773 Bv_037041z5797 Bv_037061z5801 Bv_037071z5806 Bv_037071z5811 Bv_037091z5819 Bv_037101z5827 Bv_037151z5842 Bv_037161z5854 Bv_037161z5855 Bv_037181z5858 Bv_037201z5859 Bv_037211z5862 Bv_037211z5863 Bv_037220_ioys Bv_037261z5875 Bv_037271z5879 Bv_037271z5883 Bv_037301z5889 Bv_037311z5892 Bv_037311z5895 Bv_037321z5900 Bv_037361z5915 Bv_037361z5917 Bv_037361z5921
Bv_037371z5926 Bv_037381z5929 Bv_037401z5935 Bv_037401z5938 Bv_037401z5945 Bv_037401z5947 Bv_037461z5983 Bv_037470_irms Bv_037471z5991 Bv_037471z5992 Bv_037481z6000 Bv_037481z6001 Bv_037491z6003 Bv_037500_jtek Bv_037551z6016 Bv_037561z6018 Bv_037561z6019 Bv_037561z6020 Bv_037561z6024 Bv_037581z6030 Bv_037611z6046 Bv_037701z6063 Bv_037701z6068 Bv_037701z6069 Bv_037701z6073
Bv_037710_kror Bv_037711z6078 Bv_037720_smnj Bv_037741z6080 Bv_037790_zkud Bv_037791z6109 Bv_037811z6115 Bv_037811z6118 Bv_037811z6123 Bv_037811z6125 Bv_037861z6140 Bv_037891z6159 Bv_037891z6162 Bv_037901z6164 Bv_037931z6181 Bv_037931z6185 Bv_037981z6200 Bv_037991z6202 Bv_038011z6223 Bv_038011z6225 Bv_038031z6231 Bv_038041z6240 Bv_038081z6260 Bv_038101z6264 Bv_038121z6276
Bv_038140_dpnx Bv_038141z6283 Bv_038141z6285 Bv_038171z6288 Bv_038171z6292 Bv_038171z6305 Bv_038211z6319 Bv_038221z6328 Bv_038251z6336 Bv_038251z6340 Bv_038251z6341 Bv_038251z6347 Bv_038291z6352 Bv_038291z6354 Bv_038291z6359 Bv_038301z6361 Bv_038311z6364 Bv_038311z6365 Bv_038311z6374 Bv_038311z6385 Bv_038321z6393 Bv_038331z6401 Bv_038401z6414 Bv_038401z6415 Bv_038411z6422
Bv_038421z6424 Bv_038441z6445 Bv_038451z6449 Bv_038451z6451 Bv_038461z6454 Bv_038511z6466 Bv_038511z6468 Bv_038511z6470 Bv_038511z6471 Bv_038511z6475 Bv_038550_cpud Bv_038561z6493 Bv_038561z6497 Bv_038591z6502 Bv_038611z6509 Bv_038611z6510 Bv_038621z6518 Bv_038650_eydy Bv_038691z6527 Bv_038701z6531 Bv_038731z6538 Bv_038751z6554 Bv_038751z6556 Bv_038761z6560 Bv_038761z6565
Bv_038761z6567 Bv_038761z6568 Bv_038831z6584 Bv_038861z6594 Bv_038861z6597 Bv_038861z6606 Bv_038861z6608 Bv_038861z6610 Bv_038861z6611 Bv_038881z6627 Bv_038881z6633 Bv_038911z6640 Bv_038921z6643 Bv_038990_uanm Bv_038991z6660 Bv_038991z6662 Bv_039021z6674 Bv_039041z6685 Bv_039041z6686 Bv_039051z6693 Bv_039111z6710 Bv_039111z6715 Bv_039111z6726 Bv_039131z6743 Bv_039161z6751
Bv_039191z6762 Bv_039221z6774 Bv_039261z6793 Bv_039331z6811 Bv_039340_wshr Bv_039341z6813 Bv_039351z6819 Bv_039371z6826 Bv_039371z6827 Bv_039381z6833 Bv_039381z6837 Bv_039381z6838 Bv_039391z6849 Bv_039391z6856 Bv_039401z6863 Bv_039411z6869 Bv_039421z6881 Bv_039501z6887 Bv_039511z6894 Bv_039511z6897 Bv_039571z6918 Bv_039571z6924 Bv_039571z6926 Bv_039571z6928 Bv_039601z6938
Bv_039611z6944 Bv_039611z6946 Bv_039621z6959 Bv_039640_dtuh Bv_039661z7002 Bv_039661z7003 Bv_039661z7007 Bv_039661z7008 Bv_039671z7012 Bv_039690_ecdk Bv_039711z7030 Bv_039721z7031 Bv_039741z7034 Bv_039761z7051 Bv_039830_iakt Bv_039831z7073 Bv_039901z7107 Bv_039931z7112 Bv_039931z7113 Bv_039931z7117 Bv_039961z7124 Bv_039961z7125 Bv_039981z7149 Bv_039991z7154 Bv_040021z7178
Bv_040111z7203 Bv_040111z7207 Bv_040151z7226 Bv_040151z7232 Bv_040151z7237 Bv_040161z7243 Bv_040161z7246 Bv_040181z7248 Bv_040181z7253 Bv_040181z7261 Bv_040181z7264 Bv_040201z7267 Bv_040211z7273 Bv_040220_xumc Bv_040251z7293 Bv_040281z7317 Bv_040281z7324 Bv_040321z7339 Bv_040331z7343 Bv_040331z7349 Bv_040391z7372 Bv_040400_rdcu Bv_040411z7388 Bv_040461z7393 Bv_040461z7395
Bv_040471z7402 Bv_040491z7411 Bv_040491z7418 Bv_040501z7420 Bv_040501z7429 Bv_040501z7431 Bv_040501z7437 Bv_040521z7452 Bv_040541z7462 Bv_040581z7468 Bv_040581z7472 Bv_040581z7485 Bv_040581z7487 Bv_040591z7488 Bv_040601z7493 Bv_040621z7499 Bv_040621z7505 Bv_040621z7507 Bv_040641z7512 Bv_040670_rgda Bv_040711z7540 Bv_040721z7543 Bv_040721z7544 Bv_040730_xaoj Bv_040731z7547
Bv_040731z7552 Bv_040741z7565 Bv_040781z7574 Bv_040781z7579 Bv_040781z7580 Bv_040781z7581 Bv_040791z7588 Bv_040801z7597 Bv_040811z7604 Bv_040811z7612 Bv_040871z7631 Bv_040901z7639 Bv_040901z7646 Bv_040901z7647 Bv_040971z7660 Bv_040971z7661 Bv_040981z7668 Bv_041041z7690 Bv_041041z7693 Bv_041051z7702 Bv_041061z7711 Bv_041061z7712 Bv_041061z7713 Bv_041061z7714 Bv_041061z7732
Bv_041061z7733 Bv_041061z7735 Bv_041071z7739 Bv_041081z7741 Bv_041081z7747 Bv_041081z7754 Bv_041081z7755 Bv_041111z7764 Bv_041151z7788 Bv_041151z7792 Bv_041151z7793 Bv_041171z7811 Bv_041231z7814 Bv_041270_pigg Bv_041271z7844 Bv_041281z7849 Bv_041311z7859 Bv_041351z7874 Bv_041351z7875 Bv_041351z7878 Bv_041351z7885 Bv_041351z7888 Bv_041391z7904 Bv_041401z7906 Bv_041401z7907
Bv_041411z7922 Bv_041450_ysgt Bv_041461z7941 Bv_041471z7949 Bv_041471z7950 Bv_041501z7962 Bv_041501z7975 Bv_041521z7992 Bv_041531z8002 Bv_041590_mfod Bv_041601z8023 Bv_041621z8046 Bv_041641z8051 Bv_041641z8053 Bv_041651z8069 Bv_041651z8071 Bv_041661z8079 Bv_041661z8081 Bv_041661z8085 Bv_041661z8086 Bv_041661z8087 Bv_041661z8090 Bv_041681z8098 Bv_041691z8100 Bv_041721z8106
Bv_041741z8108 Bv_041751z8113 Bv_041751z8116 Bv_041791z8139 Bv_041791z8142 Bv_041811z8150 Bv_041821z8154 Bv_041821z8156 Bv_041821z8158 Bv_041821z8173 Bv_041821z8175 Bv_041841z8185 Bv_041841z8186 Bv_041851z8190 Bv_041851z8201 Bv_041851z8210 Bv_041851z8213 Bv_041851z8222 Bv_041871z8225 Bv_041901z8238 Bv_041931z8270 Bv_041940_dhkr Bv_041951z8273 Bv_041961z8278 Bv_042001z8295
Bv_042011z8329 Bv_042011z8333 Bv_042011z8337 Bv_042011z8341 Bv_042031z8347 Bv_042040_uoye Bv_042061z8365 Bv_042061z8369 Bv_042071z8380 Bv_042091z8409 Bv_042091z8410 Bv_042101z8416 Bv_042101z8418 Bv_042111z8423 Bv_042121z8430 Bv_042121z8434 Bv_042121z8435 Bv_042121z8436 Bv_042121z8439 Bv_042151z8450 Bv_042161z8456 Bv_042170_joqy Bv_042171z8480 Bv_042181z8484 Bv_042181z8499
Bv_042191z8503 Bv_042191z8505 Bv_042191z8511 Bv_042191z8516 Bv_042201z8518 Bv_042201z8522 Bv_042221z8532 Bv_042281z8572 Bv_042291z8575 Bv_042291z8578 Bv_042311z8583 Bv_042371z8619 Bv_042371z8623 Bv_042401z8640 Bv_042420_rasc Bv_042421z8649 Bv_042421z8658 Bv_042431z8664 Bv_042431z8668 Bv_042441z8686 Bv_042471z8690 Bv_042471z8691 Bv_042471z8693 Bv_042471z8698 Bv_042471z8704
Bv_042501z8724 Bv_042501z8726 Bv_042511z8735 Bv_042511z8736 Bv_042511z8739 Bv_042511z8745 Bv_042511z8750 Bv_042511z8755 Bv_042551z8760 Bv_042551z8768 Bv_042551z8777 Bv_042551z8780 Bv_042561z8788 Bv_042571z8798 Bv_042571z8805 Bv_042571z8807 Bv_042591z8811 Bv_042611z8819 Bv_042611z8821 Bv_042631z8846 Bv_042631z8849 Bv_042651z8852 Bv_042651z8859 Bv_042651z8862 Bv_042691z8884
Bv_042691z8888 Bv_042701z8899 Bv_042711z8917 Bv_042741z8939 Bv_042741z8941 Bv_042751z8970 Bv_042801z8992 Bv_042801z8995 Bv_042811z9007 Bv_042820_xzms Bv_042871z9036 Bv_042871z9039 Bv_042881z9043 Bv_042881z9061 Bv_042881z9069 Bv_042891z9082 Bv_042901z9093 Bv_042921z9100 Bv_042921z9111 Bv_042951z9130 Bv_042951z9137 Bv_042951z9139 Bv_042951z9144 Bv_042961z9152 Bv_042961z9155
Bv_042981z9175 Bv_043021z9205 Bv_043021z9206 Bv_043021z9210 Bv_043030_pmox Bv_043041z9228 Bv_043041z9230 Bv_043041z9232 Bv_043041z9235 Bv_043051z9247 Bv_043061z9249 Bv_043081z9267
